Ruminococcus_torques (ChildrenGutMicrobialGEMs), a genome-scale metabolic model of Mediterraneibacter torques: subsystems with one or two reactions

Taurine and hypotaurine metabolism
1. ATP:acetate phosphotransferase (rxn00225), EC 2.7.2.1
   H+ + ATP + Acetate <-> Acetylphosphate + ADP  (cyrosol)
2. Acetyl-CoA:orthophosphate acetyltransferase (rxn00173), EC 2.3.1.8
   H+ + Acetyl-CoA + Phosphate <-> Acetylphosphate + CoA  (cyrosol)

Benzoate degradation
1. 4-Carboxymuconolactone carboxy-lyase (rxn02483), EC 4.1.1.44
   H+ + 4-Carboxymuconolactone -> 3-oxoadipate-enol-lactone + CO2  (cyrosol)

Naphthalene degradation
1. rxn04713, EC 2.8.3.-
   Naphthyl-2-methyl-succinic acid + Succinyl-CoA <-> Succinate + Naphthyl-2-methyl-succinyl-CoA  (cyrosol)

Xylene degradation
1. methylmalonate-semialdehyde dehydrogenase (propanol) (rxn09944), EC 1.2.1.-
   CoA + NAD + Propanal <-> H+ + NADH + Propionyl-CoA  (cyrosol)

Selenocompound metabolism
1. ATP:selenide, water phosphotransferase (rxn02569), EC 2.7.9.3
   ATP + H2O + Selenide <-> 2 H+ + Phosphate + AMP + Selenophosphate  (cyrosol)

D-Alanine metabolism
1. L-Alanine racemase (rxn00283), EC 5.1.1.1
   L-Alanine <-> D-Alanine  (cyrosol)
2. D-AlanineD-Alanine ligase (ADP-forming) (rxn00851), EC 6.3.2.4
   ATP + 2 D-Alanine -> H+ + ADP + Phosphate + Ala-Ala  (cyrosol)

Inositol phosphate metabolism
1. myo-Inositol 4-phosphate phosphahydrolase (rxn00882), EC 3.1.3.25
   H2O + Inositol 4-phosphate -> H+ + Phosphate + L-Inositol  (cyrosol)
2. myo-Inositol 1-phosphate phosphahydrolase (rxn00881), EC 3.1.3.25
   H2O + Inositol 1-phosphate -> H+ + Phosphate + L-Inositol  (cyrosol)

beta-Alanine metabolism
1. L-Aspartate 1-carboxy-lyase (rxn00346), EC 4.1.1.11
   H+ + L-Aspartate -> CO2 + beta-Alanine  (cyrosol)
2. Pantoate beta alanine ligase AMP forming (rxn01791), EC 6.3.2.1
   ATP + beta-Alanine + Pantoate -> PPi + AMP + PAN  (cyrosol)

Lipopolysaccharide biosynthesis
1. D-glycero-D-manno-heptose 1,7-bisphosphate phosphatase (rxn03919), EC 3.1.-.-
   H2O + D-Glycero-D-manno-heptose1-7-bisphosphate -> H+ + Phosphate + D-Glycero-D-manno-heptose1-phosphate  (cyrosol)
2. sedoheptulose 7-phosphate isomerase (rxn03917), EC 5.-.-.-
   Sedoheptulose7-phosphate <-> D-Glycero-D-manno-heptose7-phosphate  (cyrosol)

Phenylalanine metabolism
1. acetaldehyde:NAD+ oxidoreductase (CoA-acetylating) (rxn00171), EC 1.2.1.10
   Acetaldehyde + CoA + NAD <-> H+ + Acetyl-CoA + NADH  (cyrosol)
2. L-Phenylalanine:2-oxoglutarate aminotransferase (rxn00493), EC 2.6.1.1
   2-Oxoglutarate + L-Phenylalanine <-> L-Glutamate + Phenylpyruvate  (cyrosol)

Glutathione metabolism
1. membrane alanyl aminopeptidase (rxn00650), EC 3.4.11.1
   H2O + Cys-Gly <-> Glycine + L-Cysteine  (cyrosol)
2. glutathione hydralase (periplasmic) (rxn00350), EC 2.3.2.2
   L-Glutamate + Cys-Gly -> H2O + GSH  (cyrosol)
   Genes: unknown gene

Carbon fixation in photosynthetic organisms
1. D-Fructose 6-phosphate:D-glyceraldehyde-3-phosphate glycolaldehyde (rxn00785), EC 2.2.1.1
   Glyceraldehyde3-phosphate + D-fructose-6-phosphate <-> D-Xylulose5-phosphate + D-Erythrose4-phosphate  (cyrosol)
2. Sedoheptulose 1,7-bisphosphate D-glyceraldehyde-3-phosphate-lyase (rxn01334), EC 4.1.2.-
   Sedoheptulose 1,7-bisphosphate <-> Glycerone-phosphate + D-Erythrose4-phosphate  (cyrosol)

Lysine degradation
1. L-Lysine carboxy-lyase (rxn00322), EC 4.1.1.18
   H+ + L-Lysine -> CO2 + Cadaverine  (cyrosol)
2. 6-Amino-2-oxohexanoate cyclation (rxn02916)
   2-Oxo-6-aminocaproate -> H+ + H2O + delta1-Piperideine-2-carboxylate  (cyrosol)
   Genes: unknown gene

Fatty acid degradation
1. Acetyl-CoA:acetyl-CoA C-acetyltransferase (rxn00178), EC 2.3.1.16
   2 Acetyl-CoA <-> CoA + Acetoacetyl-CoA  (cyrosol)

Carbon fixation pathways in prokaryotes
1. Succinate:(acceptor) oxidoreductase (rxn00288), EC 1.3.99.1
   Fumarate + FADH2 -> Succinate + FAD  (cyrosol)

Tropane, piperidine and pyridine alkaloid biosynthesis
1. 2-Aminoadipate 6-semialdehyde (rxn01664), EC 1.4.1.18
   2-Aminoadipate 6-semialdehyde -> H+ + H2O + delta1-Piperideine-6-L-carboxylate  (cyrosol)
   Genes: unknown gene

Toluene degradation
1. 4-Hydroxybenzaldehyde:NADP+ oxidoreductase (rxn00958), EC 1.2.1.7
   H2O + NADP + p-Hydroxybenzaldehyde -> 2 H+ + NADPH + 4-Hydroxybenzoate  (cyrosol)
   Genes: unknown gene